Organism: Gordonia humi. Proteins placed by automatic annotation (unreviewed entries).

Sub-pathway: UDP-N-acetyl-alpha-D-glucosamine from N-acetyl-alpha-D-glucosamine 1-phosphate
Step 1 of 1: UDP-N-acetylglucosamine diphosphorylase (EC 2.7.7.23); glucosamine-1-phosphate N-acetyltransferase (EC 2.3.1.157). Genes: glmU (BKA16_001925, A0A840EYL8)
  N-acetyl-alpha-D-glucosamine 1-phosphate + UTP + H(+) = UDP-N-acetyl-alpha-D-glucosamine + diphosphate [RHEA:13509]
  alpha-D-glucosamine 1-phosphate + acetyl-CoA = N-acetyl-alpha-D-glucosamine 1-phosphate + CoA + H(+) [RHEA:13725]

Pathway: UDP-N-acetyl-alpha-D-glucosamine biosynthesis (nucleotide-sugar biosynthesis) in Gordonia humi.
